Glycosaminoglycan biosynthesis - keratan sulfate - Lepisosteus oculatus (spotted gar)
KEGG pathway loc00533
Organism: Lepisosteus oculatus (spotted gar) (Eukaryotes > Animals > Fishes > other Actinopterygii)
Projected from a reference pathway through KEGG orthologs, so not all of it need apply to this organism.
Class: Metabolism > Glycan biosynthesis and metabolism

Keratan sulfate (KS) is a glycosaminoglycan with the basic disaccharide unit of N-acetyllactosamine, Gal(b1-4)GlcNAc(b1-3), with sulfate esters at C-6 of GlcNAc and Gal residues. There are two types of KS distinguished by the protein linkage: type I for N-linked via the N-glycan core structure and type II for O-linked via the O-glycan core 2 structure.

Genes:
fut8 (102695396): alpha-(1,6)-fucosyltransferase isoform X1 [K00717; EC 2.4.1.68]
b4galt1 (107077118): beta-1,4-galactosyltransferase 1 isoform X1 [K07966; EC 2.4.1.22, 2.4.1.90, 2.4.1.38, 2.4.1.-]
102691443: beta-1,4-galactosyltransferase 1-like isoform X1 [K07966; EC 2.4.1.22, 2.4.1.90, 2.4.1.38, 2.4.1.-]
b4galt2 (102695017): beta-1,4-galactosyltransferase 2 [K07967; EC 2.4.1.22, 2.4.1.90, 2.4.1.38, 2.4.1.-]
102692803: beta-1,4-galactosyltransferase 3-like [K07968; EC 2.4.1.90, 2.4.1.38, 2.4.1.-]
102682343: beta-1,4-galactosyltransferase 3-like [K07968; EC 2.4.1.90, 2.4.1.38, 2.4.1.-]
b4galt3 (102696232): beta-1,4-galactosyltransferase 3-like isoform X1 [K07968; EC 2.4.1.90, 2.4.1.38, 2.4.1.-]
b3gnt2 (102697837): N-acetyllactosaminide beta-1,3-N-acetylglucosaminyltransferase 2 [K00741; EC 2.4.1.149]
102689090: N-acetyllactosaminide beta-1,3-N-acetylglucosaminyltransferase 2-like [K00741; EC 2.4.1.149]
102682540: carbohydrate sulfotransferase 5-like isoform X1 [K09671; EC 2.8.2.-]
b4galt4 (102693001): beta-1,4-galactosyltransferase 4 [K07969; EC 2.4.1.90, 2.4.1.275, 2.4.1.-]
b3gnt7 (102695683): UDP-GlcNAc:betaGal beta-1,3-N-acetylglucosaminyltransferase 7 [K09664; EC 2.4.1.-]
102698902: UDP-GlcNAc:betaGal beta-1,3-N-acetylglucosaminyltransferase 7-like [K09664; EC 2.4.1.-]
102688225: UDP-GlcNAc:betaGal beta-1,3-N-acetylglucosaminyltransferase 7-like [K09664; EC 2.4.1.-]
102696165: UDP-GlcNAc:betaGal beta-1,3-N-acetylglucosaminyltransferase 7-like [K09664; EC 2.4.1.-]
102698126: UDP-GlcNAc:betaGal beta-1,3-N-acetylglucosaminyltransferase 7-like [K09664; EC 2.4.1.-]
102692834: UDP-GlcNAc:betaGal beta-1,3-N-acetylglucosaminyltransferase 7-like isoform X1 [K09664; EC 2.4.1.-]
102688431: UDP-GlcNAc:betaGal beta-1,3-N-acetylglucosaminyltransferase 7-like [K09664; EC 2.4.1.-]
b3gnt7l (102690643): UDP-GlcNAc:betaGal beta-1,3-N-acetylglucosaminyltransferase 7-like [K09664; EC 2.4.1.-]
102698485: carbohydrate sulfotransferase 1-like [K01022; EC 2.8.2.21]
chst1 (102688946): carbohydrate sulfotransferase 1 [K01022; EC 2.8.2.21]
st3gal3 (102684544): CMP-N-acetylneuraminate-beta-1,4-galactoside alpha-2,3-sialyltransferase isoform X1 [K00781; EC 2.4.3.6]
chst2b (102692772): carbohydrate sulfotransferase 2 [K04745; EC 2.8.2.-]
st3gal1 (102689819): CMP-N-acetylneuraminate-beta-galactosamide- alpha-2,3-sialyltransferase 1 isoform X2 [K00780; EC 2.4.3.2, 2.4.3.4]
st3gal2 (102688940): CMP-N-acetylneuraminate-beta-galactosamide- alpha-2,3-sialyltransferase 2 [K03368; EC 2.4.3.2, 2.4.3.4]

Related pathways:
N-Glycan biosynthesis; Mucin type O-glycan biosynthesis
